Organism: Triticum dicoccoides
Source: MapMan bin assignment (PLAZA 5.0)

Ribulose-1,5-bisphosphat carboxylase/oxygenase (RuBisCo) activity (57):
LOC119330773, TRIDC5BG083320, TRIDC2BG030010, LOC119353016, TRIDC1BG026200, LOC119362079, TRIDC7BG039850, TRIDC2AG007400, LOC119352919, TRIDC5AG027370, TRIDC1AG021360, LOC119288173, LOC119330692, LOC119266441, TRIDC2AG007370, LOC119312379, TRIDC7AG021480, LOC119336586, TRIDC5AG077090, LOC119341261, LOC119328992, LOC119311628, TRIDC6BG006450, TRIDC5BG038520, LOC119361952,
LOC119319182, TRIDC2BG048020, LOC119331866, LOC119303696, LOC119362073, TRIDC2AG025570, TRIDC2AG007420, LOC119287246, TRIDC2BG008600, LOC119362074, LOC119302943, TRIDC2AG007380, LOC119322425, LOC119275439, TRIDC2AG007440, TRIDC5BG036180, LOC119330552, TRIDC2BG008550, TRIDC5BG028620, LOC119301597, TRIDC2AG007410, TRIDC2BG008580, TRIDC4AG029540, TRIDC1BG037760, LOC119301750,
LOC119355250, LOC119323474, TRIDC2BG008590, TRIDC5BG028590, LOC119337117, TRIDC6AG051010, TRIDC5AG027400

Phosphopentose epimerase (1):
- TRIDC4AG002570

Phosphoribulokinase (2):
- TRIDC6AG041040
- LOC119323718 (phosphoribulokinase, chloroplastic)

NADPH-dependent malate dehydrogenase (4):
- TRIDC7BG031460
- TRIDC5AG077660
- TRIDC7AG039350
- TRIDC4BG062720

Phosphoglycerate kinase (2):
TRIDC1AG046720, TRIDC1BG052870

Glyceraldehyde 3-phosphate dehydrogenase (4):
LOC119291849, LOC119303962, LOC119355368, LOC119364491

Triosephosphate isomerase (2):
- TRIDC5AG047950
- TRIDC5BG051750

Fructose 1,6-bisphosphate aldolase (6):
- LOC119266665 (fructose-bisphosphate aldolase 1, chloroplastic-like)
- LOC119274417 (fructose-bisphosphate aldolase 3, chloroplastic-like)
- LOC119286386 (fructose-bisphosphate aldolase, chloroplastic)
- LOC119295384 (fructose-bisphosphate aldolase, chloroplastic-like)
- TRIDC5AG016960
- TRIDC5BG019140

Fructose-1,6-bisphosphatase (2):
TRIDC4AG012650, LOC119290869

Transketolase (4):
LOC119330019, LOC119367119, TRIDC2AG008380, TRIDC2BG010030

Sedoheptulose-1,7-bisphosphatase (2):
LOC119269612, LOC119277626

Ribose 5-phosphate isomerase (2):
TRIDC6AG007950, TRIDC2AG031760

MapMan bin: Photosynthesis > calvin cycle
Identifier: 1.2
Parent bin: Photosynthesis
Child terms with annotated genes: Photosynthesis > calvin cycle > ribulose-1,5-bisphosphat carboxylase/oxygenase (RuBisCo) activity (57); Photosynthesis > calvin cycle > phosphopentose epimerase (1); Photosynthesis > calvin cycle > phosphoribulokinase (2); Photosynthesis > calvin cycle > NADPH-dependent malate dehydrogenase (4); Photosynthesis > calvin cycle > phosphoglycerate kinase (2); Photosynthesis > calvin cycle > glyceraldehyde 3-phosphate dehydrogenase (4); Photosynthesis > calvin cycle > triosephosphate isomerase (2); Photosynthesis > calvin cycle > fructose 1,6-bisphosphate aldolase (6); Photosynthesis > calvin cycle > fructose-1,6-bisphosphatase (2); Photosynthesis > calvin cycle > transketolase (4); Photosynthesis > calvin cycle > sedoheptulose-1,7-bisphosphatase (2); Photosynthesis > calvin cycle > ribose 5-phosphate isomerase (2)
